MapMan bin: Coenzyme metabolism > iron-sulfur cluster assembly machinery > plastidial SUF system > assembly phase > SUF-SE sulfur transfer complex > component SUF-E1
Species: Coffea canephora
Database: MapMan bin assignment (PLAZA 5.0)
Identifier: 7.11.1.1.2.2
Parent bin: Coenzyme metabolism > iron-sulfur cluster assembly machinery > plastidial SUF system > assembly phase > SUF-SE sulfur transfer complex

Genes assigned to this bin (1):
- Cc05_g15440
